A KEGG organism pathway
Organism: Naumovozyma dairenensis (Eukaryotes > Fungi > Ascomycetes > Saccharomycetes)
Genes are placed on KEGG's reference pathway by orthology. The organism may not use every step.

[Reactions]
* O-1-Alk-1-enyl-2-acyl-sn-glycero-3-phosphoethanolamine => 1-(1-Alkenyl)-sn-glycero-3-phosphoethanolamine. O-1-Alk-1-enyl-2-acyl-sn-glycero-3-phosphoethanolamine + H2O <=> 1-(1-Alkenyl)-sn-glycero-3-phosphoethanolamine + Carboxylate (R07379, EC 3.1.1.4). Catalysed by TAG lipase / steryl ester hydrolase / phospholipase A2 / LPA acyltransferase: NDAI0E04990 (NDAI_0E04990), NDAI0F00390 (NDAI_0F00390).
* O-1-Alk-1-enyl-2-acyl-sn-glycero-3-phosphoethanolamine => 2-Acyl-1-(1-alkenyl)-sn-glycero-3-phosphate. O-1-Alk-1-enyl-2-acyl-sn-glycero-3-phosphoethanolamine + H2O <=> 2-Acyl-1-(1-alkenyl)-sn-glycero-3-phosphate + Ethanolamine (R07385, EC 3.1.4.4). Catalysed by phospholipase D1/2: NDAI0B05150 (NDAI_0B05150).
* 1-Alkyl-2-acetyl-sn-glycerol => 2-Acetyl-1-alkyl-sn-glycero-3-phosphocholine. CDP-choline + 1-Alkyl-2-acetyl-sn-glycerol <=> CMP + 2-Acetyl-1-alkyl-sn-glycero-3-phosphocholine (R04321, EC 2.7.8.2). Catalysed by diacylglycerol cholinephosphotransferase: NDAI0B04390 (NDAI_0B04390), NDAI0F02920 (NDAI_0F02920).
* 2-Acetyl-1-alkyl-sn-glycero-3-phosphocholine => 1-Organyl-2-lyso-sn-glycero-3-phosphocholine. 2-Acetyl-1-alkyl-sn-glycero-3-phosphocholine + H2O <=> 1-Organyl-2-lyso-sn-glycero-3-phosphocholine + Acetate (R04452, EC 3.1.1.47). Catalysed by platelet-activating factor acetylhydrolase IB subunit alpha: NDAI0E00950 (NDAI_0E00950).
* 1-Organyl-2-lyso-sn-glycero-3-phosphocholine => 2-Acetyl-1-alkyl-sn-glycero-3-phosphocholine. Acetyl-CoA + 1-Organyl-2-lyso-sn-glycero-3-phosphocholine <=> CoA + 2-Acetyl-1-alkyl-sn-glycero-3-phosphocholine (R03437, EC 2.3.1.67). Catalysed by lysophospholipid acyltransferase: NDAI0K02680 (NDAI_0K02680).
* 1-Radyl-2-acyl-sn-glycero-3-phosphocholine => 1-Organyl-2-lyso-sn-glycero-3-phosphocholine. 1-Radyl-2-acyl-sn-glycero-3-phosphocholine + H2O <=> 1-Organyl-2-lyso-sn-glycero-3-phosphocholine + Carboxylate (R07387, EC 3.1.1.4). Catalysed by TAG lipase / steryl ester hydrolase / phospholipase A2 / LPA acyltransferase: NDAI0E04990, NDAI0F00390.
* 1-Alkyl-2-acylglycerol => 1-Radyl-2-acyl-sn-glycero-3-phosphocholine. 1-Alkyl-2-acylglycerol + CDP-choline <=> 1-Radyl-2-acyl-sn-glycero-3-phosphocholine + CMP (R07389, EC 2.7.8.2). Catalysed by diacylglycerol cholinephosphotransferase: NDAI0B04390, NDAI0F02920.
* O-Alkylglycerone phosphate => 1-Alkyl-sn-glycero-3-phosphate. 1-Alkyl-sn-glycero-3-phosphate + NADP+ <=> O-Alkylglycerone phosphate + NADPH + H+ (R04360, EC 1.1.1.101). Catalysed by 1-acylglycerone phosphate reductase: NDAI0B03800 (NDAI_0B03800).

This pathway is Ether lipid metabolism - Naumovozyma dairenensis.
KEGG pathway ndi00565
Class: Metabolism > Lipid metabolism
